Cell division > cell cycle organisation > sister chromatid separation > spindle assembly checkpoint machinery > checkpoint protein (MAD3/BUBR1)
Chenopodium quinoa, MapMan bin assignment (MapMan store resource 546)

Identifier: 13.2.5.5.5
Parent bin: Cell division > cell cycle organisation > sister chromatid separation > spindle assembly checkpoint machinery

Genes assigned to this bin (2):
- aur62012285-ra
- aur62022926-ra
